UDP-alpha-D-glucuronate biosynthesis in Lampropedia cohaerens

Class: Nucleotide-sugar biosynthesis. Proteins placed by automatic annotation (unreviewed entries).

Sub-pathway: UDP-alpha-D-glucuronate from UDP-alpha-D-glucose
Step 1 of 1: UDP-glucose 6-dehydrogenase (EC 1.1.1.22). Genes: AAV94_08835 (A0A0U1PYY2)
  UDP-alpha-D-glucose + 2 NAD(+) + H2O = UDP-alpha-D-glucuronate + 2 NADH + 3 H(+) [RHEA:23596]
